# Predicted complex CIB2-PARD3B-TMC1
Organism: Homo sapiens
Complex Portal accession: CPX-20620

Components:
CIB2 (Calcium and integrin-binding family member 2, UniProt O75838)
TMC1 (Transmembrane channel-like protein 1, UniProt Q8TDI8)
PARD3B (Partitioning defective 3 homolog B, UniProt Q8TEW8)

hu.MAP: huMAP3_10478.1
Evidence: machine learning method evidence used in automatic assertion (ECO:0008004)